Organism: Brooklawnia sp. SH051, genome GCF_030297015.1 (Actinomycetota); 5 of 5 orthologous groups of one pathway present.

- GcvP1, Glycine cleavage system protein P (pyridoxal-binding), N-terminal domain (COG0403; EC 1.4.4.2): QUE25_RS00560 (WP_286266556.1, 939 aa)
- GcvP2, Glycine cleavage system protein P (pyridoxal-binding), C-terminal domain (COG1003; EC 1.4.4.2): QUE25_RS00560 (WP_286266556.1, 939 aa)
- GcvT, Glycine cleavage system protein T (aminomethyltransferase) (COG0404; EC 2.1.2.10): QUE25_RS02860 (WP_286267383.1, 365 aa)
- GcvH, Glycine cleavage system protein H (lipoate-binding) (COG0509): QUE25_RS00585 (WP_286266566.1, 128 aa)
- Lpd, Dihydrolipoyl dehydrogenase (COG1249; EC 1.8.1.4): QUE25_RS00260 (WP_286266437.1, 467 aa), QUE25_RS04155 (WP_286267853.1, 484 aa), QUE25_RS05545 (WP_286268151.1, 490 aa), QUE25_RS06365 (WP_286268301.1, 468 aa), QUE25_RS06560 (WP_286268334.1, 819 aa), QUE25_RS09055 (WP_286268533.1, 357 aa)

Pathway or system: Glycine cleavage.
